OR5P2: predicted functional interactions
Reactome functional interaction network. Organism: Homo sapiens.

- OR5P2 has a predicted functional interaction (classifier score) with OR1A1 (0.89), OR5P3 (0.92), OR6Q1 (0.92), OR8B8 (0.92), OR8D1 (0.92), OR8D2 (0.91).